Organism: Davidia involucrata
Source: MapMan bin assignment (PLAZA 5.0)

Genes assigned to this bin (7):
Dinv05243 Dinv26051 Dinv32966 Dinv11259 Dinv11353 Dinv32127 Dinv26049

MapMan bin: Protein homeostasis > ubiquitin-proteasome system > ubiquitin-fold protein conjugation > Cullin-based ubiquitylation complexes > CUL3-BTB E3 ubiquitin ligase complexes > BTB/POZ substrate adaptor activities > substrate adaptor (BPM)
Identifier: 19.2.2.8.2.2.6
Parent bin: Protein homeostasis > ubiquitin-proteasome system > ubiquitin-fold protein conjugation > Cullin-based ubiquitylation complexes > CUL3-BTB E3 ubiquitin ligase complexes > BTB/POZ substrate adaptor activities
